AGORA2 Actinomyces hongkongensis HKU8: Propanoate metabolism
Organism: Actinomyces hongkongensis HKU8
3 reactions and 8 genes.

1. Acetoacetyl Coenzyme A:Acetate Coa-Transferase, EC 6.2.1.16
   Acetoacetate + ATP + Coenzyme A -> Acetoacetyl-CoA + AMP + Diphosphate  (cytosol)
   Genes: (BH719_RS03990 or BH719_RS02030 or BH719_RS00095 or BH719_RS00185 or BH719_RS00190 or BH719_RS02600) and unknown gene
   Rhea 16120; KEGG R01357; MetaNetX MNXR95136

2. Phosphate acetyltransferase, EC 2.3.1.8
   hydrogenphosphate + Propanoyl-CoA -> Coenzyme A + Propanoyl phosphate  (cytosol)
   Genes: BH719_RS04045
   MetaNetX MNXR4501

3. Propionate kinase, EC 2.7.2.1
   ADP + Propanoyl phosphate <-> ATP + Propionate  (cytosol)
   Genes: BH719_RS04050
   MetaNetX MNXR4375